Clusters of the STRING functional association network
Organism: Cynara cardunculus var. scolymus

Methyladenine glycosylase: Ccrd_001567, Ccrd_022718, Ccrd_000362, Ccrd_018448, Ccrd_015077
Methyladenine glycosylase, and Sigma factor activity: Ccrd_026579, Ccrd_024620, Ccrd_018513, Ccrd_010928, Ccrd_009219
Patatin-like phospholipase, and Rubredoxin: Ccrd_005614, Ccrd_005416, Ccrd_005414, Ccrd_004562, Ccrd_003551, Ccrd_000252, Ccrd_020264, Ccrd_015539, Ccrd_014990, Ccrd_013186, Ccrd_005407, Ccrd_005408, Ccrd_016721, Ccrd_014760, Ccrd_012532, Ccrd_011885, Ccrd_005762, Ccrd_017767, Ccrd_012828
Patatin-like phospholipase: Ccrd_005614, Ccrd_005416, Ccrd_005414, Ccrd_020264, Ccrd_014990, Ccrd_013186, Ccrd_005407, Ccrd_005408, Ccrd_016721, Ccrd_014760, Ccrd_011885, Ccrd_005762
Patatin-like phospholipase: Ccrd_005416, Ccrd_005414, Ccrd_013186, Ccrd_005407, Ccrd_016721, Ccrd_005762
Mixed, incl. Splicing factor RBM39, linker, and Positive regulation of mRNA processing: Ccrd_010882, Ccrd_007800, Ccrd_005825, Ccrd_013069, Ccrd_013323, Ccrd_012873
Mixed, incl. Rubredoxin, and Glutaredoxin, eukaryotic/virial: Ccrd_003551, Ccrd_000252, Ccrd_015539, Ccrd_017767, Ccrd_012828
Mixed, incl. Serine-threonine/tyrosine-protein kinase, catalytic domain, and E3 ubiquitin-protein ligase SIS3: Ccrd_024136, Ccrd_026723, Ccrd_024611, Ccrd_024471, Ccrd_026598, Ccrd_008637, Ccrd_007088, Ccrd_006160, Ccrd_005580, Ccrd_005136, Ccrd_004892, Ccrd_004684, Ccrd_003096, Ccrd_001059, Ccrd_000272, Ccrd_023574, Ccrd_023136, Ccrd_022855, Ccrd_021317, Ccrd_021229, Ccrd_020346, Ccrd_020191, Ccrd_020074, Ccrd_020050, Ccrd_020052, Ccrd_019897, Ccrd_019783, Ccrd_019173, Ccrd_019029, Ccrd_018823, Ccrd_018551, Ccrd_017149, Ccrd_015618, Ccrd_014456, Ccrd_014185, Ccrd_013978, Ccrd_013527, Ccrd_012108, Ccrd_012070, Ccrd_011046, Ccrd_010591, Ccrd_010182, Ccrd_026111, Ccrd_024585, Ccrd_004983, Ccrd_003983, Ccrd_003511, Ccrd_001062, Ccrd_022699, Ccrd_023795, Ccrd_020043, Ccrd_019314, Ccrd_019160, Ccrd_018540, Ccrd_013536, Ccrd_013533, Ccrd_012078, Ccrd_014455, Ccrd_012328
Mostly uncharacterized, incl. E3 ubiquitin-protein ligase SIS3, and Peroxisome biogenesis factor 2, HC subclass-RING finger domain: Ccrd_026723, Ccrd_024611, Ccrd_026598, Ccrd_008637, Ccrd_007088, Ccrd_006160, Ccrd_005580, Ccrd_004684, Ccrd_001059, Ccrd_023574, Ccrd_023136, Ccrd_022855, Ccrd_021229, Ccrd_020191, Ccrd_020074, Ccrd_020050, Ccrd_020052, Ccrd_019783, Ccrd_018823, Ccrd_018551, Ccrd_017149, Ccrd_013978, Ccrd_013527, Ccrd_012108, Ccrd_012070, Ccrd_011046, Ccrd_010182, Ccrd_026111, Ccrd_004983, Ccrd_003983, Ccrd_022699, Ccrd_023795, Ccrd_020043, Ccrd_019160, Ccrd_018540, Ccrd_012078
Mostly uncharacterized, incl. E3 ubiquitin-protein ligase SIS3, and Peroxisome biogenesis factor 2, HC subclass-RING finger domain: Ccrd_026723, Ccrd_024611, Ccrd_026598, Ccrd_008637, Ccrd_007088, Ccrd_005580, Ccrd_001059, Ccrd_023574, Ccrd_023136, Ccrd_022855, Ccrd_020074, Ccrd_020050, Ccrd_019783, Ccrd_018551, Ccrd_017149, Ccrd_013527, Ccrd_012070, Ccrd_026111, Ccrd_004983, Ccrd_022699, Ccrd_023795, Ccrd_019160, Ccrd_018540
Mixed, incl. E3 ubiquitin-protein ligase SIS3, and Peroxisome biogenesis factor 2, HC subclass-RING finger domain: Ccrd_026723, Ccrd_024611, Ccrd_001059, Ccrd_023574, Ccrd_022855, Ccrd_020074, Ccrd_019783, Ccrd_018551, Ccrd_017149, Ccrd_013527, Ccrd_026111, Ccrd_004983, Ccrd_022699, Ccrd_023795, Ccrd_018540
E3 ubiquitin-protein ligase SIS3, and Peroxisome biogenesis factor 2, HC subclass-RING finger domain: Ccrd_023574, Ccrd_022855, Ccrd_018551, Ccrd_004983, Ccrd_023795
Mixed, incl. Pattern recognition receptor signaling pathway, and C2 domain superfamily: Ccrd_001059, Ccrd_020074, Ccrd_017149, Ccrd_013527, Ccrd_018540
Mixed, incl. Positive regulation of brassinosteroid mediated signaling pathway, and Pollen receptor-like kinase 1-6/SFR4-like: Ccrd_006160, Ccrd_004684, Ccrd_021229, Ccrd_020191, Ccrd_020052, Ccrd_018823, Ccrd_013978, Ccrd_012108, Ccrd_011046, Ccrd_010182, Ccrd_003983, Ccrd_020043, Ccrd_012078
Mixed, incl. Positive regulation of brassinosteroid mediated signaling pathway, and Pattern recognition receptor signaling pathway: Ccrd_020052, Ccrd_013978, Ccrd_012108, Ccrd_011046, Ccrd_020043, Ccrd_012078
Mixed, incl. Jacalin-like lectin domain, plant, and Pollen receptor-like kinase 1-6/SFR4-like: Ccrd_006160, Ccrd_004684, Ccrd_021229, Ccrd_020191, Ccrd_018823, Ccrd_010182
Mostly uncharacterized, incl. Peptidyl-threonine dephosphorylation, and Toll - interleukin 1 - resistance: Ccrd_024471, Ccrd_005136, Ccrd_004892, Ccrd_003096, Ccrd_000272, Ccrd_021317, Ccrd_020346, Ccrd_019897, Ccrd_019173, Ccrd_019029, Ccrd_015618, Ccrd_014456, Ccrd_014185, Ccrd_010591, Ccrd_024585, Ccrd_001062, Ccrd_019314, Ccrd_013536, Ccrd_013533, Ccrd_014455, Ccrd_012328
Mixed, incl. Toll - interleukin 1 - resistance, and Peptidyl-threonine dephosphorylation: Ccrd_024471, Ccrd_004892, Ccrd_000272, Ccrd_020346, Ccrd_015618, Ccrd_014185, Ccrd_010591, Ccrd_001062, Ccrd_013536, Ccrd_013533, Ccrd_014455
Peptidyl-threonine dephosphorylation, and Tyrosine-protein kinase, catalytic domain: Ccrd_024471, Ccrd_004892, Ccrd_000272, Ccrd_020346, Ccrd_015618, Ccrd_010591
Mixed, incl. Positive regulation of mRNA processing, and siRNA binding: Ccrd_008529, Ccrd_003655, Ccrd_023131, Ccrd_022706, Ccrd_022222, Ccrd_021085, Ccrd_013364, Ccrd_011713, Ccrd_010953, Ccrd_020609, Ccrd_019649, Ccrd_006963, Ccrd_003254, Ccrd_011918
Mixed, incl. Protein serine/threonine/tyrosine kinase activity, and Pollen receptor-like kinase 1-6/SFR4-like: Ccrd_005136, Ccrd_003096, Ccrd_021317, Ccrd_019897, Ccrd_014456, Ccrd_024585, Ccrd_019314, Ccrd_012328
Mostly uncharacterized, incl. Protein C2-DOMAIN ABA-RELATED, and Two pore domain potassium channel: Ccrd_025544, Ccrd_024516, Ccrd_008704, Ccrd_008261, Ccrd_008257, Ccrd_008229, Ccrd_007116, Ccrd_007130, Ccrd_006888, Ccrd_006240, Ccrd_006069, Ccrd_005711, Ccrd_005757, Ccrd_003090, Ccrd_002227, Ccrd_001925, Ccrd_001782, Ccrd_023436, Ccrd_022580, Ccrd_019381, Ccrd_017599, Ccrd_016933, Ccrd_016699, Ccrd_016280, Ccrd_015779, Ccrd_014146, Ccrd_013996, Ccrd_013804, Ccrd_013625, Ccrd_010929, Ccrd_010471, Ccrd_010317, Ccrd_024315, Ccrd_008888, Ccrd_008343, Ccrd_006100, Ccrd_004703, Ccrd_003159, Ccrd_002535, Ccrd_001256, Ccrd_022058, Ccrd_021717, Ccrd_021944, Ccrd_017757, Ccrd_014606, Ccrd_013805, Ccrd_006997, Ccrd_001306, Ccrd_021923, Ccrd_016010, Ccrd_014971
Mostly uncharacterized, incl. Protein C2-DOMAIN ABA-RELATED, and Two pore domain potassium channel: Ccrd_025544, Ccrd_008704, Ccrd_008261, Ccrd_008257, Ccrd_008229, Ccrd_007116, Ccrd_007130, Ccrd_006888, Ccrd_006240, Ccrd_006069, Ccrd_005757, Ccrd_003090, Ccrd_002227, Ccrd_001925, Ccrd_001782, Ccrd_023436, Ccrd_022580, Ccrd_019381, Ccrd_017599, Ccrd_016933, Ccrd_016699, Ccrd_014146, Ccrd_013996, Ccrd_013804, Ccrd_013625, Ccrd_010317, Ccrd_024315, Ccrd_008888, Ccrd_006100, Ccrd_004703, Ccrd_002535, Ccrd_001256, Ccrd_022058, Ccrd_021717, Ccrd_021944, Ccrd_017757, Ccrd_014606, Ccrd_013805, Ccrd_006997, Ccrd_001306, Ccrd_021923, Ccrd_016010, Ccrd_014971
Mostly uncharacterized, incl. Two pore domain potassium channel, and E3 ubiquitin-protein ligase BOI-like: Ccrd_025544, Ccrd_008704, Ccrd_008261, Ccrd_008257, Ccrd_008229, Ccrd_007130, Ccrd_006888, Ccrd_006240, Ccrd_006069, Ccrd_005757, Ccrd_003090, Ccrd_002227, Ccrd_023436, Ccrd_022580, Ccrd_019381, Ccrd_017599, Ccrd_016699, Ccrd_013996, Ccrd_013625, Ccrd_010317, Ccrd_024315, Ccrd_004703, Ccrd_002535, Ccrd_022058, Ccrd_021944, Ccrd_017757, Ccrd_006997, Ccrd_001306, Ccrd_016010, Ccrd_014971
Mostly uncharacterized, incl. E3 ubiquitin-protein ligase BOI-like, and Leucine-zipper of ternary complex factor MIP1: Ccrd_025544, Ccrd_008704, Ccrd_008261, Ccrd_008257, Ccrd_007130, Ccrd_006888, Ccrd_006240, Ccrd_006069, Ccrd_003090, Ccrd_002227, Ccrd_023436, Ccrd_022580, Ccrd_017599, Ccrd_013996, Ccrd_010317, Ccrd_024315, Ccrd_004703, Ccrd_002535, Ccrd_022058, Ccrd_017757, Ccrd_001306, Ccrd_016010, Ccrd_014971
Mixed, incl. E3 ubiquitin-protein ligase BOI-like, and Leucine-zipper of ternary complex factor MIP1: Ccrd_008704, Ccrd_008261, Ccrd_008257, Ccrd_007130, Ccrd_006888, Ccrd_006069, Ccrd_003090, Ccrd_002227, Ccrd_023436, Ccrd_022580, Ccrd_013996, Ccrd_024315, Ccrd_004703, Ccrd_002535, Ccrd_022058, Ccrd_017757, Ccrd_001306, Ccrd_016010
Mostly uncharacterized, incl. Protein of unknown function DUF829, TMEM53, and NO signalling/Golgi transport ligand-binding domain superfamily: Ccrd_008704, Ccrd_008261, Ccrd_008257, Ccrd_003090, Ccrd_023436, Ccrd_022580, Ccrd_024315, Ccrd_002535, Ccrd_022058, Ccrd_017757, Ccrd_001306, Ccrd_016010
Mixed, incl. NO signalling/Golgi transport ligand-binding domain superfamily, and Two pore domain potassium channel: Ccrd_022580, Ccrd_024315, Ccrd_002535, Ccrd_022058, Ccrd_017757
Mixed, incl. PWI domain, and HEAT-like repeat: Ccrd_003655, Ccrd_023131, Ccrd_021085, Ccrd_020609, Ccrd_019649
Mixed, incl. Protein C2-DOMAIN ABA-RELATED, and Amino acid permease: Ccrd_007116, Ccrd_001925, Ccrd_001782, Ccrd_016933, Ccrd_014146, Ccrd_013804, Ccrd_008888, Ccrd_006100, Ccrd_001256, Ccrd_021717, Ccrd_014606, Ccrd_013805
Protein C2-DOMAIN ABA-RELATED, and Amino acid permease: Ccrd_007116, Ccrd_016933, Ccrd_014146, Ccrd_013804, Ccrd_001256, Ccrd_014606
Mixed, incl. QUIRKY-like, and Protein C2-DOMAIN ABA-RELATED: Ccrd_001925, Ccrd_001782, Ccrd_008888, Ccrd_006100, Ccrd_021717, Ccrd_013805
IQ domain-containing protein IQM, and Mediator of RNA polymerase II transcription subunit 26a/b-like: Ccrd_016280, Ccrd_015779, Ccrd_010929, Ccrd_008343, Ccrd_003159
Zinc finger, RING-type: Ccrd_024242, Ccrd_025760, Ccrd_007189, Ccrd_006639, Ccrd_005853, Ccrd_005803, Ccrd_005855, Ccrd_005524, Ccrd_004658, Ccrd_003210, Ccrd_002544, Ccrd_000957, Ccrd_000681, Ccrd_000627, Ccrd_023255, Ccrd_023315, Ccrd_023254, Ccrd_022860, Ccrd_022863, Ccrd_022471, Ccrd_019906, Ccrd_019524, Ccrd_019154, Ccrd_019096, Ccrd_018579, Ccrd_018082, Ccrd_017249, Ccrd_016760, Ccrd_016463, Ccrd_016329, Ccrd_014581, Ccrd_014165, Ccrd_012906, Ccrd_011208, Ccrd_010684, Ccrd_023933, Ccrd_008878, Ccrd_005804, Ccrd_005067, Ccrd_003806, Ccrd_001193, Ccrd_022958, Ccrd_020597, Ccrd_020331, Ccrd_018464, Ccrd_015180, Ccrd_014818, Ccrd_013032, Ccrd_011811, Ccrd_010054, Ccrd_009827, Ccrd_009643, Ccrd_025876, Ccrd_007258, Ccrd_003938, Ccrd_021533, Ccrd_018451, Ccrd_015832, Ccrd_013982, Ccrd_011769
Mixed, incl. RING-H2 finger protein ATL10/ATL75-79-like, and E3 ubiquitin-protein ligase MBR1/2-like: Ccrd_024242, Ccrd_025760, Ccrd_007189, Ccrd_006639, Ccrd_005803, Ccrd_005524, Ccrd_004658, Ccrd_003210, Ccrd_002544, Ccrd_000681, Ccrd_000627, Ccrd_023255, Ccrd_023315, Ccrd_023254, Ccrd_022471, Ccrd_019906, Ccrd_019524, Ccrd_019154, Ccrd_019096, Ccrd_018579, Ccrd_016463, Ccrd_016329, Ccrd_012906, Ccrd_010684, Ccrd_023933, Ccrd_008878, Ccrd_005804, Ccrd_005067, Ccrd_003806, Ccrd_001193, Ccrd_022958, Ccrd_018464, Ccrd_013032, Ccrd_011811, Ccrd_010054, Ccrd_025876, Ccrd_007258, Ccrd_003938, Ccrd_021533, Ccrd_018451, Ccrd_015832, Ccrd_013982
Mixed, incl. E3 ubiquitin-protein ligase MBR1/2-like, and RING-H2 finger protein ATL10/ATL75-79-like: Ccrd_024242, Ccrd_025760, Ccrd_007189, Ccrd_006639, Ccrd_005803, Ccrd_004658, Ccrd_003210, Ccrd_002544, Ccrd_000681, Ccrd_023255, Ccrd_023315, Ccrd_023254, Ccrd_022471, Ccrd_019906, Ccrd_019524, Ccrd_019154, Ccrd_019096, Ccrd_018579, Ccrd_016463, Ccrd_016329, Ccrd_012906, Ccrd_010684, Ccrd_023933, Ccrd_008878, Ccrd_005804, Ccrd_003806, Ccrd_022958, Ccrd_018464, Ccrd_013032, Ccrd_011811, Ccrd_010054, Ccrd_025876, Ccrd_007258, Ccrd_003938, Ccrd_021533, Ccrd_015832, Ccrd_013982
Mixed, incl. RING-H2 finger protein ATL10/ATL75-79-like, and E3 ubiquitin-protein ligase MBR1/2-like: Ccrd_025760, Ccrd_007189, Ccrd_006639, Ccrd_005803, Ccrd_004658, Ccrd_003210, Ccrd_002544, Ccrd_000681, Ccrd_023255, Ccrd_023315, Ccrd_023254, Ccrd_022471, Ccrd_019906, Ccrd_019524, Ccrd_019154, Ccrd_019096, Ccrd_018579, Ccrd_016463, Ccrd_016329, Ccrd_012906, Ccrd_010684, Ccrd_023933, Ccrd_008878, Ccrd_005804, Ccrd_003806, Ccrd_018464, Ccrd_011811, Ccrd_010054, Ccrd_025876, Ccrd_003938, Ccrd_015832
Mixed, incl. E3 ubiquitin-protein ligase RING1-like, and E3 ubiquitin-protein ligase MBR1/2-like: Ccrd_025760, Ccrd_007189, Ccrd_004658, Ccrd_002544, Ccrd_023255, Ccrd_023315, Ccrd_023254, Ccrd_022471, Ccrd_019524, Ccrd_019096, Ccrd_018579, Ccrd_016463, Ccrd_016329, Ccrd_012906, Ccrd_010684, Ccrd_023933, Ccrd_008878, Ccrd_003806, Ccrd_018464, Ccrd_011811, Ccrd_025876, Ccrd_003938, Ccrd_015832
Mostly uncharacterized, incl. E3 ubiquitin-protein ligase RING1-like, and RING-H2 finger protein ATL10/ATL75-79-like: Ccrd_004658, Ccrd_023315, Ccrd_023254, Ccrd_022471, Ccrd_019096, Ccrd_016463, Ccrd_012906, Ccrd_023933, Ccrd_003806, Ccrd_018464, Ccrd_011811, Ccrd_015832
Mixed, incl. E3 ubiquitin-protein ligase RING1-like, and RING domain-containing protein NIP1/2-like: Ccrd_023254, Ccrd_022471, Ccrd_019096, Ccrd_016463, Ccrd_012906, Ccrd_023933, Ccrd_011811
